Organism: Marinococcus luteus. Proteins placed by automatic annotation (unreviewed entries).

Sub-pathway: 5-phospho-alpha-D-ribose 1-diphosphate from D-ribose 5-phosphate (route I)
Step 1 of 1: ribose-phosphate diphosphokinase (EC 2.7.6.1). Genes: prs (SAMN05421781_2228, A0A1H2W2B1)
  D-ribose 5-phosphate + ATP = 5-phospho-alpha-D-ribose 1-diphosphate + AMP + H(+) [RHEA:15609]

Not placed at a step:
Member: phosphopentomutase (EC 5.4.2.7). Genes: deoB (SAMN05421781_0755, A0A1H2RG81)
  2-deoxy-alpha-D-ribose 1-phosphate = 2-deoxy-D-ribose 5-phosphate [RHEA:27658]
  alpha-D-ribose 1-phosphate = D-ribose 5-phosphate [RHEA:18793]

Pathway: 5-phospho-alpha-D-ribose 1-diphosphate biosynthesis (metabolic intermediate biosynthesis) in Marinococcus luteus.
